Linoleic acid metabolism - Mya arenaria (softshell)
KEGG pathway maea00591
Organism: Mya arenaria (softshell) (Eukaryotes > Animals > other Protostomes > Mollusks)
Genes are placed on KEGG's reference pathway by orthology. The organism may not use every step.
Only part of this genome's gene assignments is listed here.
Class: Metabolism > Lipid metabolism

## Reactions
Phosphatidylcholine => Linoleate. Phosphatidylcholine + H2O <=> 1-Acyl-sn-glycero-3-phosphocholine + Linoleate (R07064, EC 3.1.1.4). Catalysed by secretory phospholipase A2: 128213595, 128225167, 128236522, 128246469; calcium-independent phospholipase A2: 128209844.
Linoleate => 9(10)-EpOME. Linoleate + Oxygen + NADPH + H+ <=> 9(10)-EpOME + NADP+ + H2O (R07055, EC 1.14.14.1). Catalysed by cytochrome P450 family 2 subfamily J: 128209932.
Linoleate => 12(13)-EpOME. Linoleate + Oxygen + NADPH + H+ <=> 12(13)-EpOME + NADP+ + H2O (R07056, EC 1.14.14.1). Catalysed by cytochrome P450 family 2 subfamily J: 128209932.
